Cell cycle - Caulobacter - Paracoccus contaminans
KEGG pathway pcon04112
Organism: Paracoccus contaminans (Prokaryotes > Bacteria > Alphaproteobacteria > Paracoccus)
Projected from a reference pathway through KEGG orthologs, so not all of it need apply to this organism.
Class: Cellular Processes > Cell growth and death

Interactions and regulation (reference wiring, genes placed by orthology):
B0A89_08730 [dnaA] induces expression of B0A89_02135 [dnaB].
B0A89_09450 [cckA] activates B0A89_11720 [chpT] by phosphorylation.
B0A89_11720 [chpT] activates B0A89_01710 [ctrA] by phosphorylation.
B0A89_01710 [ctrA] induces expression of B0A89_02220 [ftsQ], B0A89_02210 [ftsZ], B0A89_02215 [ftsA], B0A89_02250 [ftsW], B0A89_02245 [murG], B0A89_06815 [ccrM] and B0A89_00660 [pleD].
B0A89_11105 [lon] inhibits B0A89_06815 [ccrM].
The complex of clpP/B0A89_05645 [clpP] + B0A89_00540 [clpX] inhibits B0A89_01710 [ctrA].

Genes:
B0A89_11105: endopeptidase La [K01338; EC 3.4.21.53]
clpP (B0A89_00535): ATP-dependent Clp protease proteolytic subunit [K01358; EC 3.4.21.92]
B0A89_05645: ATP-dependent Clp protease proteolytic subunit [K01358; EC 3.4.21.92]
B0A89_08730: chromosomal replication initiation protein DnaA [K02313]
B0A89_02135: replicative DNA helicase [K02314; EC 5.6.2.3]
B0A89_00660: hypothetical protein [K02488; EC 2.7.7.65]
B0A89_02245: UDP-N-acetylglucosamine--N-acetylmuramyl-(pentapeptide) pyrophosphoryl-undecaprenol N-acetylglucosamine transferase [K02563; EC 2.4.1.227]
B0A89_02210: cell division protein FtsZ [K03531]
B0A89_00540: ATP-dependent protease ATP-binding subunit ClpX [K03544]
B0A89_02250: cell division protein FtsW [K03588; EC 2.4.99.28]
B0A89_02220: cell division protein FtsQ [K03589]
B0A89_02215: cell division protein FtsA [K03590]
B0A89_10135: RIP metalloprotease RseP [K11749; EC 3.4.24.-]
B0A89_06815: modification methylase [K13581; EC 2.1.1.72]
B0A89_01710: DNA-binding response regulator [K13584]
B0A89_09450: hypothetical protein [K13587; EC 2.7.13.3]
B0A89_11720: histidine phosphotransferase [K13588]
